D-alanine biosynthesis in Acinetobacter larvae

Class: Amino-acid biosynthesis. Proteins placed by automatic annotation (unreviewed entries).

Sub-pathway: D-alanine from L-alanine
Step 1 of 1: alanine racemase (EC 5.1.1.1). Genes: BFG52_10450 (A0A1B2M0L8)
  L-alanine = D-alanine [RHEA:20249]
